Organism: Poecilia mexicana. Proteins placed by automatic annotation (unreviewed entries).

Sub-pathway: FMN from riboflavin (ATP route)
Step 1 of 1: riboflavin kinase (EC 2.7.1.26). Genes: ENSPMEG00000022834.1 (A0A3B3XXH7)
  riboflavin + ATP = FMN + ADP + H(+) [RHEA:14357]

Pathway: FMN biosynthesis (cofactor biosynthesis) in Poecilia mexicana.
